Pathway: Pentose phosphate pathway - Cellulosimicrobium sp. TH-20
KEGG pathway cet00030
Organism: Cellulosimicrobium sp. TH-20 (Prokaryotes > Bacteria > Actinomycetota > Cellulosimicrobium)
Projected from a reference pathway through KEGG orthologs, so not all of it need apply to this organism.
Class: Metabolism > Carbohydrate metabolism

## Pentose phosphate pathway (Pentose phosphate cycle) (module M00004, complete in this genome)
Step 1: beta-D-Glucose 6-phosphate => D-Glucono-1,5-lactone 6-phosphate. beta-D-Glucose 6-phosphate + NADP+ <=> D-Glucono-1,5-lactone 6-phosphate + NADPH + H+ (R02736, EC 1.1.1.363, 1.1.1.49). Catalysed by glucose-6-phosphate 1-dehydrogenase: B8281_12600. Alternatively: beta-D-Glucose 6-phosphate + NAD+ <=> D-Glucono-1,5-lactone 6-phosphate + NADH + H+ (R10907, EC 1.1.1.363). Catalysed by glucose-6-phosphate 1-dehydrogenase: B8281_12600.
Step 2: D-Glucono-1,5-lactone 6-phosphate => 6-Phospho-D-gluconate. D-Glucono-1,5-lactone 6-phosphate + H2O <=> 6-Phospho-D-gluconate (R02035, EC 3.1.1.31). Catalysed by 6-phosphogluconolactonase: B8281_12590.
Step 3: 6-Phospho-D-gluconate => D-Ribulose 5-phosphate. 6-Phospho-D-gluconate + NADP+ <=> D-Ribulose 5-phosphate + CO2 + NADPH + H+ (R01528, EC 1.1.1.44). Catalysed by 6-phosphogluconate dehydrogenase: B8281_03835, B8281_13825. Alternatively: 6-Phospho-D-gluconate + NAD+ <=> D-Ribulose 5-phosphate + CO2 + NADH + H+ (R10221, EC 1.1.1.343). Catalysed by 6-phosphogluconate dehydrogenase: B8281_03835, B8281_13825.
Step 4: D-Ribulose 5-phosphate <=> D-Xylulose 5-phosphate (R01529, EC 5.1.3.1). Catalysed by ribulose-phosphate 3-epimerase: B8281_13300.
Step 5: From the product of step 3: D-Ribulose 5-phosphate <=> D-Ribose 5-phosphate. D-Ribose 5-phosphate <=> D-Ribulose 5-phosphate (R01056, EC 5.3.1.6). Catalysed by ribose 5-phosphate isomerase B: B8281_15345.
Step 6: D-Ribose 5-phosphate + D-Xylulose 5-phosphate <=> Sedoheptulose 7-phosphate + D-Glyceraldehyde 3-phosphate. Sedoheptulose 7-phosphate + D-Glyceraldehyde 3-phosphate <=> D-Ribose 5-phosphate + D-Xylulose 5-phosphate (R01641, EC 2.2.1.1). Catalysed by transketolase: B8281_12610.
Step 7: Sedoheptulose 7-phosphate + D-Glyceraldehyde 3-phosphate <=> D-Erythrose 4-phosphate + D-Fructose 6-phosphate (R08575, EC 2.2.1.2). Catalysed by transaldolase: B8281_12605.
Step 8: D-Erythrose 4-phosphate + D-Xylulose 5-phosphate <=> D-Fructose 6-phosphate + D-Glyceraldehyde 3-phosphate. D-Fructose 6-phosphate + D-Glyceraldehyde 3-phosphate <=> D-Erythrose 4-phosphate + D-Xylulose 5-phosphate (R01067, EC 2.2.1.1). Catalysed by transketolase: B8281_12610.
Step 9: D-Fructose 6-phosphate <=> alpha-D-Glucose 6-phosphate. alpha-D-Glucose 6-phosphate <=> D-Fructose 6-phosphate (R13199, EC 5.3.1.9). Catalysed by glucose-6-phosphate isomerase: B8281_06160.
Step 10: alpha-D-Glucose 6-phosphate <=> beta-D-Glucose 6-phosphate (R02739, EC 5.3.1.9). Catalysed by glucose-6-phosphate isomerase: B8281_06160.

## Formaldehyde assimilation, ribulose monophosphate pathway (module M00345, partly present)
Step 1: D-Ribulose 5-phosphate + Formaldehyde <=> D-arabino-Hex-3-ulose 6-phosphate. Reaction R05338. No gene is listed for this step.
Step 2: D-arabino-Hex-3-ulose 6-phosphate <=> D-Fructose 6-phosphate. Reaction R05339. No gene is listed for this step.
Step 3: D-Fructose 6-phosphate => D-Fructose 1,6-bisphosphate. ATP + D-Fructose 6-phosphate <=> ADP + D-Fructose 1,6-bisphosphate (R00756, EC 2.7.1.11). Catalysed by ATP-dependent phosphofructokinase / diphosphate-dependent phosphofructokinase: B8281_12470.
Step 4: D-Fructose 1,6-bisphosphate <=> D-Glyceraldehyde 3-phosphate. D-Fructose 1,6-bisphosphate <=> Glycerone phosphate + D-Glyceraldehyde 3-phosphate (R01068, EC 4.1.2.13). Catalysed by fructose-bisphosphate aldolase, class II: B8281_01130.

## Further reactions
* 2-Dehydro-3-deoxy-6-phospho-D-gluconate <=> D-Glyceraldehyde 3-phosphate + Pyruvate (R05605, EC 4.1.2.14). Catalysed by 2-dehydro-3-deoxyphosphogluconate aldolase / (4S)-4-hydroxy-2-oxoglutarate aldolase: B8281_16720.
* D-Ribose 5-phosphate <=> 5-Phospho-alpha-D-ribose 1-diphosphate. ATP + D-Ribose 5-phosphate <=> AMP + 5-Phospho-alpha-D-ribose 1-diphosphate (R01049, EC 2.7.6.1). Catalysed by ribose-phosphate pyrophosphokinase: B8281_08125.
* 2-Dehydro-3-deoxy-D-gluconate => 2-Dehydro-3-deoxy-6-phospho-D-gluconate. ATP + 2-Dehydro-3-deoxy-D-gluconate <=> ADP + 2-Dehydro-3-deoxy-6-phospho-D-gluconate (R01541, EC 2.7.1.45). Catalysed by 2-dehydro-3-deoxygluconokinase: B8281_16715.
* D-Xylulose 5-phosphate => D-Glyceraldehyde 3-phosphate. D-Xylulose 5-phosphate + Orthophosphate <=> Acetyl phosphate + D-Glyceraldehyde 3-phosphate + H2O (R01621, EC 4.1.2.9). Catalysed by xylulose-5-phosphate/fructose-6-phosphate phosphoketolase: B8281_17340.
* D-Fructose 6-phosphate <=> D-Fructose 1,6-bisphosphate. Diphosphate + D-Fructose 6-phosphate <=> Orthophosphate + D-Fructose 1,6-bisphosphate (R00764, EC 2.7.1.90). Catalysed by diphosphate-dependent phosphofructokinase: B8281_11430; ATP-dependent phosphofructokinase / diphosphate-dependent phosphofructokinase: B8281_12470.
* alpha-D-Glucose 6-phosphate <=> beta-D-Fructose 6-phosphate (R02740, EC 5.3.1.9). Catalysed by glucose-6-phosphate isomerase: B8281_06160.
* D-Gluconic acid => 6-Phospho-D-gluconate. ATP + D-Gluconic acid <=> ADP + 6-Phospho-D-gluconate (R01737, EC 2.7.1.12). Catalysed by gluconokinase: B8281_05895.
* D-Ribose <=> D-Ribose 5-phosphate. ATP + D-Ribose <=> ADP + D-Ribose 5-phosphate (R01051, EC 2.7.1.15). Catalysed by ribokinase: B8281_05310, B8281_11845.
* alpha-D-Ribose 1-phosphate <=> D-Ribose 5-phosphate (R01057, EC 5.4.2.2). Catalysed by phosphoglucomutase: B8281_01730.
* 2-Deoxy-D-ribose 5-phosphate <=> D-Glyceraldehyde 3-phosphate. 2-Deoxy-D-ribose 5-phosphate <=> D-Glyceraldehyde 3-phosphate + Acetaldehyde (R01066, EC 4.1.2.4). Catalysed by deoxyribose-phosphate aldolase: B8281_16170.
* Deoxyribose <=> 2-Deoxy-D-ribose 5-phosphate. 2-Deoxy-D-ribose 5-phosphate + ADP <=> Deoxyribose + ATP (R02750, EC 2.7.1.15). Catalysed by ribokinase: B8281_05310, B8281_11845.

## Modules complete in this genome
* Pentose phosphate pathway (Pentose phosphate cycle) (M00004)
* PRPP biosynthesis, ribose-5P => PRPP (M00005)
* Pentose phosphate pathway, oxidative phase, glucose-6P => ribulose-5P (M00006)
* Pentose phosphate pathway, non-oxidative phase, fructose-6P => ribose-5P (M00007)
